UDP-N-acetyl-alpha-D-glucosamine biosynthesis in Streptomyces noursei

Class: Nucleotide-sugar biosynthesis. Proteins placed by automatic annotation (unreviewed entries).

Sub-pathway: UDP-N-acetyl-alpha-D-glucosamine from N-acetyl-alpha-D-glucosamine 1-phosphate
Step 1 of 1: UDP-N-acetylglucosamine diphosphorylase (EC 2.7.7.23); glucosamine-1-phosphate N-acetyltransferase (EC 2.3.1.157). Genes: glmU (AOB60_19975, A0A2N8PNT8)
  N-acetyl-alpha-D-glucosamine 1-phosphate + UTP + H(+) = UDP-N-acetyl-alpha-D-glucosamine + diphosphate [RHEA:13509]
  alpha-D-glucosamine 1-phosphate + acetyl-CoA = N-acetyl-alpha-D-glucosamine 1-phosphate + CoA + H(+) [RHEA:13725]
